DTTP biosynthesis in Brachyspira pilosicoli 95/1000

Class: Pyrimidine metabolism. Proteins placed by automatic annotation (unreviewed entries).

Member: thymidylate synthase (EC 2.1.1.45). Genes: thyA (BP951000_2208, D8IA51)
  dUMP + (6R)-5,10-methylene-5,6,7,8-tetrahydrofolate = 7,8-dihydrofolate + dTMP [RHEA:12104]
